Nucleotide metabolism > purines > GMP biosynthesis
Panicum hallii, MapMan bin assignment (PLAZA 5.0)

Identifier: 6.1.2
Parent bin: Nucleotide metabolism > purines
Child terms with annotated genes: Nucleotide metabolism > purines > GMP biosynthesis > AMP deaminase activities (3); Nucleotide metabolism > purines > GMP biosynthesis > IMP dehydrogenase (IMPDH) (2); Nucleotide metabolism > purines > GMP biosynthesis > GMP synthetase (GMPS) (1)

Nucleotide metabolism > purines > GMP biosynthesis > AMP deaminase activities (3):
Pahal.2G499300 Pahal.2G477200 Pahal.3G318800

Nucleotide metabolism > purines > GMP biosynthesis > IMP dehydrogenase (IMPDH) (2):
Pahal.2G022200, Pahal.9G064800

Nucleotide metabolism > purines > GMP biosynthesis > GMP synthetase (GMPS) (1):
- Pahal.6G135800
